Hydrogen sulfide biosynthesis in Thermoactinomyces daqus

Class: Sulfur metabolism. Proteins placed by automatic annotation (unreviewed entries).

Sub-pathway: sulfite from sulfate
Step 1 of 3: sulfate adenylyltransferase (EC 2.7.7.4). Genes: sat (H1164_12130, A0A7W1XBJ7)
  sulfate + ATP + H(+) = adenosine 5'-phosphosulfate + diphosphate [RHEA:18133]
Step 2 of 3: adenylyl-sulfate kinase (EC 2.7.1.25). Genes: cysC (H1164_12815, A0A7W1XC18)
  adenosine 5'-phosphosulfate + ATP = 3'-phosphoadenylyl sulfate + ADP + H(+) [RHEA:24152]
